UMP biosynthesis via de novo pathway in [Eubacterium] siraeum DSM 15702

Class: Pyrimidine metabolism. Proteins placed by automatic annotation (unreviewed entries).

Sub-pathway: (S)-dihydroorotate from bicarbonate
Step 1 of 3: carbamoyl-phosphate synthase (glutamine-hydrolyzing) (EC 6.3.5.5); glutaminase (EC 3.5.1.2). Genes: carA (EUBSIR_00324, B0MKK1)
  hydrogencarbonate + L-glutamine + 2 ATP + H2O = carbamoyl phosphate + L-glutamate + 2 ADP + phosphate + 2 H(+) [RHEA:18633]
  L-glutamine + H2O = L-glutamate + NH4(+) [RHEA:15889]
Step 1 of 3: carbamoyl-phosphate synthase (glutamine-hydrolyzing) (EC 6.3.5.5); carbamoyl-phosphate synthase (ammonia) (EC 6.3.4.16). Genes: carB (EUBSIR_00325, B0MKK2), carB (EUBSIR_01847, B0MQ38)
  hydrogencarbonate + L-glutamine + 2 ATP + H2O = carbamoyl phosphate + L-glutamate + 2 ADP + phosphate + 2 H(+) [RHEA:18633]
  hydrogencarbonate + NH4(+) + 2 ATP = carbamoyl phosphate + 2 ADP + phosphate + 2 H(+) [RHEA:18029]
Step 2 of 3: aspartate carbamoyltransferase (EC 2.1.3.2). Genes: pyrB (EUBSIR_01333, B0MNF0)
  carbamoyl phosphate + L-aspartate = N-carbamoyl-L-aspartate + phosphate + H(+) [RHEA:20013]
Step 3 of 3: dihydroorotase (EC 3.5.2.3). Genes: pyrC (EUBSIR_00322, B0MKJ9)
  (S)-dihydroorotate + H2O = N-carbamoyl-L-aspartate + H(+) [RHEA:24296]

Sub-pathway: orotate from (S)-dihydroorotate (NAD(+) route)
Step 1 of 1: dihydroorotate dehydrogenase (NAD(+)) (EC 1.3.1.14). Genes: pyrD (EUBSIR_00328, B0MKK5)
  (S)-dihydroorotate + NAD(+) = orotate + NADH + H(+) [RHEA:13513]
  (S)-dihydroorotate + A = orotate + AH2 [RHEA:18073]

Sub-pathway: UMP from orotate
Step 1 of 2: orotate phosphoribosyltransferase (EC 2.4.2.10). Genes: pyrE (EUBSIR_01917, B0MPW3)
  orotidine 5'-phosphate + diphosphate = orotate + 5-phospho-alpha-D-ribose 1-diphosphate [RHEA:10380]
Step 2 of 2: orotidine-5'-phosphate decarboxylase (EC 4.1.1.23). Genes: pyrF (EUBSIR_00323, B0MKK0)
  orotidine 5'-phosphate + H(+) = UMP + CO2 [RHEA:11596]

Not placed at a step:
Other members. Genes: pyrK (EUBSIR_00327, B0MKK4)
